L-histidine biosynthesis in Croceicoccus naphthovorans

Class: Amino-acid biosynthesis. Proteins placed by automatic annotation (unreviewed entries).

Sub-pathway: L-histidine from 5-phospho-alpha-D-ribose 1-diphosphate
Step 1 of 9: ATP phosphoribosyltransferase (EC 2.4.2.17). Genes: hisG (AB433_03325, A0A0G3XCE1)
  1-(5-phospho-beta-D-ribosyl)-ATP + diphosphate = 5-phospho-alpha-D-ribose 1-diphosphate + ATP [RHEA:18473]
Step 2 of 9: phosphoribosyl-ATP diphosphatase (EC 3.6.1.31). Genes: hisE (AB433_07315, A0A0G3XJ96)
  1-(5-phospho-beta-D-ribosyl)-ATP + H2O = 1-(5-phospho-beta-D-ribosyl)-5'-AMP + diphosphate + H(+) [RHEA:22828]
Step 3 of 9: phosphoribosyl-AMP cyclohydrolase (EC 3.5.4.19); phosphoribosyl-ATP diphosphatase (EC 3.6.1.31). Genes: hisI (AB433_08890, A0A0G3XEX7), AB433_02530 (A0A0G3XLG6)
  1-(5-phospho-beta-D-ribosyl)-5'-AMP + H2O = 1-(5-phospho-beta-D-ribosyl)-5-[(5-phospho-beta-D-ribosylamino)methylideneamino]imidazole-4-carboxamide [RHEA:20049]
  1-(5-phospho-beta-D-ribosyl)-ATP + H2O = 1-(5-phospho-beta-D-ribosyl)-5'-AMP + diphosphate + H(+) [RHEA:22828]
Step 4 of 9: 1-(5-phosphoribosyl)-5-[(5-phosphoribosylamino)methylideneamino]imidazole-4-carboxamide isomerase (EC 5.3.1.16). Genes: hisA (AB433_07295, A0A0G3XHF6)
  1-(5-phospho-beta-D-ribosyl)-5-[(5-phospho-beta-D-ribosylamino)methylideneamino]imidazole-4-carboxamide = 5-[(5-phospho-1-deoxy-D-ribulos-1-ylimino)methylamino]-1-(5-phospho-beta-D-ribosyl)imidazole-4-carboxamide [RHEA:15469]
Step 5 of 9: imidazole glycerol-phosphate synthase (EC 4.3.2.10). Genes: hisF (AB433_07300, A0A0G3XGT7)
  5-[(5-phospho-1-deoxy-D-ribulos-1-ylimino)methylamino]-1-(5-phospho-beta-D-ribosyl)imidazole-4-carboxamide + L-glutamine = D-erythro-1-(imidazol-4-yl)glycerol 3-phosphate + 5-amino-1-(5-phospho-beta-D-ribosyl)imidazole-4-carboxamide + L-glutamate + H(+) [RHEA:24793]
Step 5 of 9: imidazole glycerol-phosphate synthase (EC 4.3.2.10); glutaminase (EC 3.5.1.2). Genes: hisH (AB433_07290, A0A0G3XF52)
  5-[(5-phospho-1-deoxy-D-ribulos-1-ylimino)methylamino]-1-(5-phospho-beta-D-ribosyl)imidazole-4-carboxamide + L-glutamine = D-erythro-1-(imidazol-4-yl)glycerol 3-phosphate + 5-amino-1-(5-phospho-beta-D-ribosyl)imidazole-4-carboxamide + L-glutamate + H(+) [RHEA:24793]
  L-glutamine + H2O = L-glutamate + NH4(+) [RHEA:15889]
Step 6 of 9: imidazoleglycerol-phosphate dehydratase (EC 4.2.1.19). Genes: hisB (AB433_07285, A0A0G3XGR6)
  D-erythro-1-(imidazol-4-yl)glycerol 3-phosphate = 3-(imidazol-4-yl)-2-oxopropyl phosphate + H2O [RHEA:11040]
Step 7 of 9: histidinol-phosphate transaminase (EC 2.6.1.9). Genes: hisC (AB433_14505, A0A0G3XH76)
  L-histidinol phosphate + 2-oxoglutarate = 3-(imidazol-4-yl)-2-oxopropyl phosphate + L-glutamate [RHEA:23744]
Step 9 of 9: histidinol dehydrogenase (EC 1.1.1.23). Genes: hisD (AB433_03320, A0A0G3XF40)
  L-histidinol + 2 NAD(+) + H2O = L-histidine + 2 NADH + 3 H(+) [RHEA:20641]
